Protein modification > cysteine disulfide formation > chloroplast > thiol-disulfide oxidoreductase (LTO1)
Coffea canephora, MapMan bin assignment (PLAZA 5.0)

Identifier: 18.12.2.1
Parent bin: Protein modification > cysteine disulfide formation > chloroplast

Genes assigned to this bin (1):
- Cc07_g11440
